N(7)-methylguanine-tRNA biosynthesis in Zophobihabitans entericus

Class: tRNA modification. Proteins placed by automatic annotation (unreviewed entries).

Member: tRNA (guanine(46)-N(7))-methyltransferase (EC 2.1.1.33). Genes: trmB (IPMB12_07385, A0A6G9IBB5)
  guanosine(46) in tRNA + S-adenosyl-L-methionine = N(7)-methylguanosine(46) in tRNA + S-adenosyl-L-homocysteine [RHEA:42708]
